Organism: Lichenibacterium ramalinae. Proteins placed by automatic annotation (unreviewed entries).

Member: D-alanine--D-alanine ligase (EC 6.3.2.4). Genes: ddl (D3272_19520, A0A4Q2R823)
  2 D-alanine + ATP = D-alanyl-D-alanine + ADP + phosphate + H(+) [RHEA:11224]
Member: UDP-N-acetylmuramate dehydrogenase (EC 1.3.1.98). Genes: murB (D3272_19525, A0A4V1RI98)
  UDP-N-acetyl-alpha-D-muramate + NADP(+) = UDP-N-acetyl-3-O-(1-carboxyvinyl)-alpha-D-glucosamine + NADPH + H(+) [RHEA:12248]
Member: glutamate racemase (EC 5.1.1.3). Genes: murI (D3272_17505, A0A4Q2RBU2)
  L-glutamate = D-glutamate [RHEA:12813]
Member: UDP-N-acetylmuramoyl-L-alanine--D-glutamate ligase (EC 6.3.2.9). Genes: murD (D3272_19545, A0A4Q2RB98)
  UDP-N-acetyl-alpha-D-muramoyl-L-alanine + D-glutamate + ATP = UDP-N-acetyl-alpha-D-muramoyl-L-alanyl-D-glutamate + ADP + phosphate + H(+) [RHEA:16429]
Member: UDP-N-acetylglucosamine 1-carboxyvinyltransferase (EC 2.5.1.7). Genes: murA (D3272_21635, A0A4Q2R9T2)
  phosphoenolpyruvate + UDP-N-acetyl-alpha-D-glucosamine = UDP-N-acetyl-3-O-(1-carboxyvinyl)-alpha-D-glucosamine + phosphate [RHEA:18681]
Member: UDP-N-acetylmuramate--L-alanine ligase (EC 6.3.2.8). Genes: murC (D3272_19530, A0A4Q2RCS1)
  UDP-N-acetyl-alpha-D-muramate + L-alanine + ATP = UDP-N-acetyl-alpha-D-muramoyl-L-alanine + ADP + phosphate + H(+) [RHEA:23372]
Member: UDP-N-acetylmuramoyl-L-alanyl-D-glutamate--2,6-diaminopimelate ligase (EC 6.3.2.13). Genes: murE (D3272_19560, A0A4Q2RA73)
  UDP-N-acetyl-alpha-D-muramoyl-L-alanyl-D-glutamate + meso-2,6-diaminopimelate + ATP = UDP-N-acetyl-alpha-D-muramoyl-L-alanyl-gamma-D-glutamyl-meso-2,6-diaminopimelate + ADP + phosphate + H(+) [RHEA:23676]
Member: peptidoglycan glycosyltransferase (EC 2.4.99.28). Genes: D3272_20920 (A0A4Q2R8K5), D3272_14165 (A0A4Q2RBC0), mtgA (D3272_16905, A0A4Q2RCD8), D3272_05985 (A0A4Q2RFZ5), pbpC (D3272_01380, A0A4Q2RKD5), D3272_10700 (A0A4V1RIR0)
  [GlcNAc-(1->4)-Mur2Ac(oyl-L-Ala-gamma-D-Glu-L-Lys-D-Ala-D-Ala)](n)-di-trans,octa-cis-undecaprenyl diphosphate + beta-D-GlcNAc-(1->4)-Mur2Ac(oyl-L-Ala-gamma-D-Glu-L-Lys-D-Ala-D-Ala)-di-trans,octa-cis-undecaprenyl diphosphate = [GlcNAc-(1->4)-Mur2Ac(oyl-L-Ala-gamma-D-Glu-L-Lys-D-Ala-D-Ala)](n+1)-di-trans,octa-cis-undecaprenyl diphosphate + di-trans,octa-cis-undecaprenyl diphosphate + H(+) [RHEA:23708]
Member: UDP-N-acetylmuramoyl-tripeptide--D-alanyl-D-alanine ligase (EC 6.3.2.10). Genes: murF (D3272_19555, A0A4Q2R8P9)
  D-alanyl-D-alanine + UDP-N-acetyl-alpha-D-muramoyl-L-alanyl-gamma-D-glutamyl-meso-2,6-diaminopimelate + ATP = UDP-N-acetyl-alpha-D-muramoyl-L-alanyl-gamma-D-glutamyl-meso-2,6-diaminopimeloyl-D-alanyl-D-alanine + ADP + phosphate + H(+) [RHEA:28374]
Member: phospho-N-acetylmuramoyl-pentapeptide-transferase (EC 2.7.8.13). Genes: mraY (D3272_19550, A0A4Q2R9S4)
  UDP-N-acetyl-alpha-D-muramoyl-L-alanyl-gamma-D-glutamyl-meso-2,6-diaminopimeloyl-D-alanyl-D-alanine + di-trans,octa-cis-undecaprenyl phosphate = di-trans,octa-cis-undecaprenyl diphospho-N-acetyl-alpha-D-muramoyl-L-alanyl-D-glutamyl-meso-2,6-diaminopimeloyl-D-alanyl-D-alanine + UMP [RHEA:28386]
Member: undecaprenyldiphospho-muramoylpentapeptide beta-N-acetylglucosaminyltransferase (EC 2.4.1.227). Genes: murG (D3272_19535, A0A4Q2R8E3)
  di-trans,octa-cis-undecaprenyl diphospho-N-acetyl-alpha-D-muramoyl-L-alanyl-D-glutamyl-meso-2,6-diaminopimeloyl-D-alanyl-D-alanine + UDP-N-acetyl-alpha-D-glucosamine = di-trans,octa-cis-undecaprenyl diphospho-[N-acetyl-alpha-D-glucosaminyl-(1->4)]-N-acetyl-alpha-D-muramoyl-L-alanyl-D-glutamyl-meso-2,6-diaminopimeloyl-D-alanyl-D-alanine + UDP + H(+) [RHEA:31227]
Other members. Genes: D3272_20875 (A0A4Q2R719), D3272_22310 (A0A4Q2R8Z6), D3272_15105 (A0A4Q2RA75), D3272_16130 (A0A4Q2RBH0), D3272_16595 (A0A4Q2RC71), D3272_08780 (A0A4Q2RDL4), D3272_12330 (A0A4Q2RE01), D3272_09400 (A0A4Q2REA3), murJ (D3272_05770, A0A4Q2REC6), D3272_06245 (A0A4Q2RG77), D3272_02955 (A0A4Q2RH29), D3272_02380 (A0A4Q2RIS0), D3272_03585 (A0A4Q2RJ38), D3272_06020 (A0A4Q2RJE7), D3272_01505 (A0A4Q2RKW2), D3272_11500 (A0A4V1RIQ7)

Pathway: peptidoglycan biosynthesis (cell wall biogenesis) in Lichenibacterium ramalinae.
